EMBL GEMs Nocardia amikacinitolerans NBRC 108937: Fatty Acid Metabolism
Organism: Nocardia amikacinitolerans NBRC 108937
20 reactions and 12 genes.
The model file names no subsystems; reactions are grouped by the subsystem or pathway that their identifiers have in BiGG, VMH, KEGG or MetaCyc, so a group may be only a fragment of its pathway.

1. Palmitoyl CoA desaturase  n C160CoA   n C161CoA, EC 1.14.19.1
   H+ + Nicotinamide adenine dinucleotide phosphate - reduced + O2 + Palmitoyl-CoA (n-C16:0CoA) → 2 H2O + Hexadecenoyl-CoA (n-C16:1CoA) + Nicotinamide adenine dinucleotide phosphate  (cytosol)
   Genes: WP_067789314.1

2. Stearoyl CoA desaturase  n C180CoA   n C181CoA, EC 1.14.19.1
   H+ + Nicotinamide adenine dinucleotide phosphate - reduced + O2 + Stearoyl-CoA (n-C18:0CoA) → 2 H2O + Nicotinamide adenine dinucleotide phosphate + Octadecenoyl-CoA (n-C18:1CoA)  (cytosol)
   Genes: WP_067790586.1

3. Malonyl-CoA Decarboxylase cytoplasmic, EC 4.1.1.9
   H+ + Malonyl-CoA → Acetyl-CoA + CO2  (cytosol)
   Genes: WP_067785273.1

4. Fatty acid synthase  n C80   lumped reaction, EC 2.3.1.85
   Acetyl-CoA + 8 H+ + 3 Malonyl-CoA + 6 Nicotinamide adenine dinucleotide phosphate - reduced → 3 CO2 + 4 Coenzyme A + 2 H2O + 6 Nicotinamide adenine dinucleotide phosphate + Octanoate (n-C8:0)  (cytosol)
   Genes: WP_067778170.1 and WP_067780885.1 and WP_067786132.1 and WP_067788700.1

5. Fatty acid synthase  n C100, EC 2.3.1.85
   3 H+ + Malonyl-CoA + 2 Nicotinamide adenine dinucleotide phosphate - reduced + Octanoate (n-C8:0) → CO2 + Coenzyme A + Decanoate (n-C10:0) + H2O + 2 Nicotinamide adenine dinucleotide phosphate  (cytosol)
   Genes: WP_067778170.1 and WP_067780885.1 and WP_067786132.1 and WP_067788700.1

6. Fatty acid synthase  n C120, EC 2.3.1.85
   Decanoate (n-C10:0) + 3 H+ + Malonyl-CoA + 2 Nicotinamide adenine dinucleotide phosphate - reduced → CO2 + Coenzyme A + Dodecanoate (n-C12:0) + H2O + 2 Nicotinamide adenine dinucleotide phosphate  (cytosol)
   Genes: WP_067778170.1 and WP_067780885.1 and WP_067786132.1 and WP_067788700.1

7. Fatty acid synthase  n C140, EC 2.3.1.85
   Dodecanoate (n-C12:0) + 3 H+ + Malonyl-CoA + 2 Nicotinamide adenine dinucleotide phosphate - reduced → CO2 + Coenzyme A + H2O + 2 Nicotinamide adenine dinucleotide phosphate + Tetradecanoate (n-C14:0)  (cytosol)
   Genes: WP_067791144.1 or (WP_067778170.1 and WP_067780885.1 and WP_067786132.1 and WP_067788700.1)

8. Fatty acid oxidation (tetradecanoate)
   ATP + 7 Coenzyme A + 6 Flavin adenine dinucleotide oxidized + 6 H2O + 6 Nicotinamide adenine dinucleotide + Tetradecanoate (n-C14:0) → 7 Acetyl-CoA + AMP + 6 Flavin adenine dinucleotide reduced + 6 H+ + 6 Nicotinamide adenine dinucleotide - reduced + Diphosphate  (cytosol)
   Genes: WP_067789813.1 and WP_067789816.1 and WP_067790761.1 and WP_067790974.1

9. Fatty acid synthase  n C160, EC 2.3.1.85
   3 H+ + Malonyl-CoA + 2 Nicotinamide adenine dinucleotide phosphate - reduced + Tetradecanoate (n-C14:0) → CO2 + Coenzyme A + H2O + Hexadecanoate (n-C16:0) + 2 Nicotinamide adenine dinucleotide phosphate  (cytosol)
   Genes: WP_067778170.1 and WP_067780885.1 and WP_067786132.1 and WP_067788700.1

10. Fatty acid oxidation (n-C16:0)
   ATP + 8 Coenzyme A + 7 Flavin adenine dinucleotide oxidized + 7 H2O + Hexadecanoate (n-C16:0) + 7 Nicotinamide adenine dinucleotide → 8 Acetyl-CoA + AMP + 7 Flavin adenine dinucleotide reduced + 7 H+ + 7 Nicotinamide adenine dinucleotide - reduced + Diphosphate  (cytosol)
   Genes: WP_067789813.1 and WP_067789816.1 and WP_067790761.1 and WP_067790974.1

11. Fatty acid synthase  n C180, EC 2.3.1.85
   3 H+ + Hexadecanoate (n-C16:0) + Malonyl-CoA + 2 Nicotinamide adenine dinucleotide phosphate - reduced → CO2 + Coenzyme A + H2O + 2 Nicotinamide adenine dinucleotide phosphate + Octadecanoate (n-C18:0)  (cytosol)
   Genes: WP_067778170.1 and WP_067780885.1 and WP_067786132.1 and WP_067788700.1

12. Fatty acid oxidation (octadecanoate)
   ATP + 9 Coenzyme A + 8 Flavin adenine dinucleotide oxidized + 8 H2O + 8 Nicotinamide adenine dinucleotide + Octadecanoate (n-C18:0) → 9 Acetyl-CoA + AMP + 8 Flavin adenine dinucleotide reduced + 8 H+ + 8 Nicotinamide adenine dinucleotide - reduced + Diphosphate  (cytosol)
   Genes: WP_067789813.1 and WP_067789816.1 and WP_067790761.1 and WP_067790974.1

13. FAS200
   3 H+ + Malonyl-CoA + 2 Nicotinamide adenine dinucleotide phosphate - reduced + Octadecanoate (n-C18:0) → CO2 + Coenzyme A + H2O + 2 Nicotinamide adenine dinucleotide phosphate + Arachidic acid  (cytosol)
   Genes: WP_067778170.1 and WP_067780885.1 and WP_067786132.1 and WP_067788700.1

14. Fatty acid synthase  n C181
   4 H+ + Hexadecanoate (n-C16:0) + Malonyl-CoA + 3 Nicotinamide adenine dinucleotide phosphate - reduced + O2 → CO2 + Coenzyme A + 3 H2O + 3 Nicotinamide adenine dinucleotide phosphate + Octadecenoate (n-C18:1)  (cytosol)
   Genes: WP_067778170.1 and WP_067780885.1 and WP_067786132.1 and WP_067788700.1

15. FAO10
   ATP + 9 Coenzyme A + 7 Flavin adenine dinucleotide oxidized + 8 H2O + 8 Nicotinamide adenine dinucleotide + Octadecenoate (n-C18:1) → 9 Acetyl-CoA + AMP + 7 Flavin adenine dinucleotide reduced + 8 H+ + 8 Nicotinamide adenine dinucleotide - reduced + Diphosphate  (cytosol)
   Genes: WP_067789813.1 and WP_067789816.1 and WP_067790761.1 and WP_067790974.1

16. Fatty acid synthase  n C161
   4 H+ + Malonyl-CoA + 3 Nicotinamide adenine dinucleotide phosphate - reduced + O2 + Tetradecanoate (n-C14:0) → CO2 + Coenzyme A + 3 H2O + Hexadecenoate (n-C16:1) + 3 Nicotinamide adenine dinucleotide phosphate  (cytosol)
   Genes: WP_067778170.1 and WP_067780885.1 and WP_067786132.1 and WP_067788700.1

17. FAO11
   ATP + 8 Coenzyme A + 6 Flavin adenine dinucleotide oxidized + 7 H2O + Hexadecenoate (n-C16:1) + 7 Nicotinamide adenine dinucleotide → 8 Acetyl-CoA + AMP + 6 Flavin adenine dinucleotide reduced + 7 H+ + 7 Nicotinamide adenine dinucleotide - reduced + Diphosphate  (cytosol)
   Genes: WP_067789813.1 and WP_067789816.1 and WP_067790761.1 and WP_067790974.1

18. PLCD
   H2O + Phosphatidyl 1D myo inositol → 1,2-Diacyl-sn-glycerol (dihexadecanoyl, n-C16:0) + H+ + 1D-myo-Inositol 1-phosphate  (cytosol)

19. PLIPA1E160, EC 3.1.1.32
   H2O + Phosphatidylethanolamine (dihexadecanoyl, n-C16:0) → 2-Acyl-sn-glycero-3-phosphoethanolamine (n-C16:0) + H+ + Hexadecanoate (n-C16:0)  (cytosol)

20. PLIPA1E180, EC 3.1.1.32
   H2O + Phosphatidylethanolamine (dioctadecanoyl, n-C18:0) → 2-Acyl-sn-glycero-3-phosphoethanolamine (n-C18:0) + H+ + Octadecanoate (n-C18:0)  (cytosol)